Organism: Anoxybacillus flavithermus WK1, genome GCF_000019045.1 (Bacilli); 12 of 12 orthologous groups of one pathway present.

- ArgA, N-acetylglutamate synthase (COG1246; EC 2.3.1.1): AFLV_RS01380 (WP_012573948.1, 151 aa)
  L-glutamate + acetyl-CoA = N-acetyl-L-glutamate + CoA + H(+)
- ArgJ, Glutamate N-acetyltransferase (ornithine transacetylase) (COG1364; EC 2.3.1.1;EC 2.3.1.35): AFLV_RS01345 (WP_012573941.1, 399 aa), AFLV_RS11140 (WP_012575688.1, 408 aa)
  L-glutamate + acetyl-CoA = N-acetyl-L-glutamate + CoA + H(+); N(2)-acetyl-L-ornithine + L-glutamate = N-acetyl-L-glutamate + L-ornithine
- ArgB, N-acetylglutamate kinase (COG0548; EC 2.7.2.8): AFLV_RS11135 (WP_012575687.1, 252 aa)
  N-acetyl-L-glutamate + ATP = N-acetyl-L-glutamyl 5-phosphate + ADP
- ArgC, N-acetyl-gamma-glutamylphosphate reductase (COG0002; EC 1.2.1.38): AFLV_RS11145 (WP_041638765.1, 341 aa)
  N-acetyl-L-glutamate 5-semialdehyde + phosphate + NADP(+) = N-acetyl-L-glutamyl 5-phosphate + NADPH + H(+)
- ArgD, Acetylornithine aminotransferase (COG0160; EC 2.6.1.11): AFLV_RS06635 (WP_041638306.1, 433 aa)
  N(2)-acetyl-L-ornithine + 2-oxoglutarate = N-acetyl-L-glutamate 5-semialdehyde + L-glutamate
- ArgD, Acetylornithine aminotransferase (COG4992; EC 2.6.1.11;EC 2.6.1.17): AFLV_RS11130 (WP_041638763.1, 385 aa), AFLV_RS11400 (WP_012575742.1, 413 aa)
  N(2)-acetyl-L-ornithine + 2-oxoglutarate = N-acetyl-L-glutamate 5-semialdehyde + L-glutamate; N-succinyl-(2S,6S)-2,6-diaminopimelate + 2-oxoglutarate = (S)-2-succinylamino-6-oxoheptanedioate + L-glutamate
- ArgE, Acetylornithine deacetylase (COG0624; EC 3.5.1.16): AFLV_RS02565 (WP_041637857.1, 466 aa)
  N(2)-acetyl-L-ornithine + H2O = L-ornithine + acetate
- CarA, Carbamoylphosphate synthase small subunit (COG0505; EC 6.3.5.5): AFLV_RS09430 (WP_041638574.1, 364 aa), AFLV_RS11125 (WP_012575685.1, 355 aa)
  hydrogencarbonate + L-glutamine + 2 ATP + H2O = carbamoyl phosphate + L-glutamate + 2 ADP + phosphate + 2 H(+)
- CarB, Carbamoylphosphate synthase large subunit (COG0458; EC 6.3.5.5): AFLV_RS09425 (WP_041638572.1, 1063 aa), AFLV_RS11120 (WP_012575684.1, 1034 aa)
  hydrogencarbonate + L-glutamine + 2 ATP + H2O = carbamoyl phosphate + L-glutamate + 2 ADP + phosphate + 2 H(+)
- ArgF, Ornithine carbamoyltransferase (COG0078; EC 2.1.3.3): AFLV_RS11115 (WP_012575683.1, 314 aa)
  carbamoyl phosphate + L-ornithine = L-citrulline + phosphate + H(+)
- ArgG, Argininosuccinate synthase (COG0137; EC 6.3.4.5): AFLV_RS02815 (WP_012574187.1, 402 aa)
  L-citrulline + L-aspartate + ATP = 2-(N(omega)-L-arginino)succinate + AMP + diphosphate + H(+)
- ArgH, Argininosuccinate lyase (COG0165; EC 4.3.2.1): AFLV_RS02820 (WP_012574188.1, 458 aa)
  2-(N(omega)-L-arginino)succinate = fumarate + L-arginine

Pathway or system: Arginine biosynthesis.
